Folate biosynthesis in Lysobacter daejeonensis GH1 9
Subsystem of EMBL GEMs Lysobacter daejeonensis GH1 9, a genome-scale metabolic model of Lysobacter daejeonensis GH1 9. It holds 3 reactions and 1 gene.
The model file names no subsystems; reactions are grouped by the subsystem or pathway that their identifiers have in BiGG, VMH, KEGG or MetaCyc, so a group may be only a fragment of its pathway.

- Dihydroneopterin → Glycolaldehyde + 2 Amino 4 hydroxy 6 hydroxymethyl 7 8 dihydropteridine in the cytosol. Dihydroneopterin aldolase, no gene assigned.
- 4-Aminobenzoate + 2 Amino 4 hydroxy 6 hydroxymethyl 7 8 dihydropteridine → Dihydropteroate + H2O in the cytosol. Dihydropteroate synthase, encoded by WP_036135235.1.
- Chorismate + Ammonium → 4-amino-4-deoxychorismate + H2O in the cytosol. PABB (EC 2.6.1.85), no gene assigned.